# Manes.16G049800 targets

Organism: Manihot esculenta
Source: PlantRegMap
Method: promoter motif matches that lie in conserved elements or pass the FunTFBS conservation filter

Targets with a functional binding site (FunTFBS) (3):
Manes.02G136800, Manes.11G032700, Manes.17G111400

Targets with a motif in a conserved element (82):
Manes.01G074400, Manes.01G094200, Manes.01G125300, Manes.01G202700, Manes.01G241500, Manes.02G034300, Manes.02G055600, Manes.02G080700, Manes.02G104000, Manes.02G128000, Manes.02G131500, Manes.02G176400, Manes.03G015200, Manes.03G028300, Manes.03G028900, Manes.03G083300, Manes.03G084600, Manes.03G128800, Manes.03G179600, Manes.03G179800, Manes.03G184700, Manes.04G000800, Manes.05G075600, Manes.05G081700, Manes.05G148000,
Manes.05G191600, Manes.05G202000, Manes.06G048400, Manes.06G073000, Manes.06G079700, Manes.06G107600, Manes.06G138900, Manes.06G156400, Manes.07G066200, Manes.07G093500, Manes.07G126100, Manes.08G022800, Manes.08G031300, Manes.08G047900, Manes.08G092000, Manes.09G029800, Manes.09G044900, Manes.09G045000, Manes.09G143800, Manes.09G171000, Manes.09G182800, Manes.10G028900, Manes.10G053300, Manes.12G025400, Manes.12G026400,
Manes.12G038300, Manes.12G059500, Manes.12G128500, Manes.12G138200, Manes.13G031000, Manes.13G083100, Manes.13G118000, Manes.13G137100, Manes.13G137900, Manes.14G002400, Manes.14G064500, Manes.14G079900, Manes.14G097100, Manes.14G114900, Manes.14G119500, Manes.15G027400, Manes.15G028400, Manes.15G118700, Manes.16G067400, Manes.16G106800, Manes.16G120900, Manes.17G016600, Manes.17G052800, Manes.17G058500, Manes.17G062700,
Manes.17G097100, Manes.17G102000, Manes.17G113400, Manes.18G015900, Manes.18G089800, Manes.S041200, Manes.S070400
